# RNA processing > pre-mRNA splicing > spliceosome-associated non-snRNP MOS4-associated complex (MAC) > core components > component MOS4

Organism: Asparagus officinalis
Source: MapMan bin assignment (PLAZA 5.0)

Genes assigned to this bin (1):
- evm.TU.AsparagusV1_08.3244.V1.1

Identifier: 16.2.5.1.1
Parent bin: RNA processing > pre-mRNA splicing > spliceosome-associated non-snRNP MOS4-associated complex (MAC) > core components
